Organism: Crotophaga sulcirostris. Proteins placed by automatic annotation (unreviewed entries).

Sub-pathway: GMP from XMP (L-Gln route)
Step 1 of 1: GMP synthase (glutamine-hydrolyzing) (EC 6.3.5.2). Genes: Gmps (CROSUL_R05014, A0A7K5HFT4)
  XMP + L-glutamine + ATP + H2O = GMP + L-glutamate + AMP + diphosphate + 2 H(+) [RHEA:11680]

Pathway: GMP biosynthesis (purine metabolism) in Crotophaga sulcirostris.
